Protein glycosylation in Kitasatospora griseola

Class: Protein modification. Proteins placed by automatic annotation (unreviewed entries).

Other members. Genes: TR51_32380 (A0A0D0N5H7), TR51_22390 (A0A0D0PN93)
